Protein biosynthesis > translation elongation > eEF5 poly-P/G elongation factor activity > regulatory eEF5 hypusination > deoxyhypusine hydroxylase
Triticum dicoccoides, MapMan bin assignment (PLAZA 5.0)

Identifier: 17.5.3.2.2
Parent bin: Protein biosynthesis > translation elongation > eEF5 poly-P/G elongation factor activity > regulatory eEF5 hypusination

Genes assigned to this bin (2):
- LOC119318573 (deoxyhypusine hydroxylase-B-like)
- TRIDC6BG069440
